Organism: Stenotrophomonas terrae. Proteins placed by automatic annotation (unreviewed entries).

Sub-pathway: L-histidine from 5-phospho-alpha-D-ribose 1-diphosphate
Step 3 of 9: phosphoribosyl-AMP cyclohydrolase (EC 3.5.4.19); phosphoribosyl-ATP diphosphatase (EC 3.6.1.31). Genes: ABB27_18890 (A0A0R0BWG8)
  1-(5-phospho-beta-D-ribosyl)-5'-AMP + H2O = 1-(5-phospho-beta-D-ribosyl)-5-[(5-phospho-beta-D-ribosylamino)methylideneamino]imidazole-4-carboxamide [RHEA:20049]
  1-(5-phospho-beta-D-ribosyl)-ATP + H2O = 1-(5-phospho-beta-D-ribosyl)-5'-AMP + diphosphate + H(+) [RHEA:22828]
Step 6 of 9: imidazoleglycerol-phosphate dehydratase (EC 4.2.1.19). Genes: ABB27_19035 (A0A0R0BVZ6)
  D-erythro-1-(imidazol-4-yl)glycerol 3-phosphate = 3-(imidazol-4-yl)-2-oxopropyl phosphate + H2O [RHEA:11040]
Step 7 of 9: histidinol-phosphate transaminase (EC 2.6.1.9). Genes: ABB27_19055 (A0A0R0BVN5)
  L-histidinol phosphate + 2-oxoglutarate = 3-(imidazol-4-yl)-2-oxopropyl phosphate + L-glutamate [RHEA:23744]

Pathway: L-histidine biosynthesis (amino-acid biosynthesis) in Stenotrophomonas terrae.
